Regulon: Carubv10010471m.g targets
Species: Capsella rubella
Database: PlantRegMap
Method: promoter motif matches that lie in conserved elements or pass the FunTFBS conservation filter

Targets with a functional binding site (FunTFBS) (4):
Carubv10015033m.g, Carubv10013804m.g, Carubv10025744m.g, Carubv10025673m.g

Targets with a motif in a conserved element (12):
Carubv10009521m.g Carubv10028331m.g Carubv10012854m.g Carubv10017261m.g Carubv10021272m.g Carubv10001683m.g Carubv10011695m.g Carubv10024443m.g Carubv10020445m.g Carubv10025657m.g Carubv10012441m.g Carubv10017149m.g
